Organism: Beta vulgaris subsp. vulgaris
Source: SugarbeetCyc enzyme list, placed on PMN pathways by enzyme name (computationally predicted pathway/genome database)

Reactions in order:
1. a very-long-chain 2,3,4-saturated fatty acyl CoA + malonyl-CoA => a very-long-chain 3-oxoacyl-CoA + CO2 + coenzyme A (EC 2.3.1.199)
   enzyme: very-long-chain 3-ketoacyl-CoA synthase, encoded by BV7_157710_EOWM, BV7_174730_UTFT, BV8_195320_KXJP, BV4_075910_QNXK, BV1_002310_DEXR, BV9_217390_NZAK, BV1_012280_ODFS, BV1_020210_OUXX, BV1_022680_KISM, BV2_026750_RQEG, BV2_036090_PQHF, BV2_036990_PAQU, BV5_105070_AQMO, BV2_043300_JCSK, BV2_044780_RZXX, BV3_065570_KPWR, BV3_067410_PXZT, BV6_137920_ERGN, BV6_141900_CPHD, BV6_146770_ZEGQ, BV6_146840_GZQU, BV6_146850_GSTI, BV6_153680_XPEP
2. a very-long-chain 3-oxoacyl-CoA + NADPH + H+ => a very-long-chain (3R)-3-hydroxyacyl-CoA + NADP+ (EC 1.1.1.330)
   enzyme: very-long-chain 3-oxoacyl-CoA reductase, encoded by BV7_162190_DMHS, BV1_022680_KISM, BV5_100420_QQWF, BV5_103570_RJQT, BV3_055020_USSM, BV3_055030_AYWQ, BV3_055050_QUCH, BV5_117680_IYKF, BV6_147510_TTAP, BV6_147520_HPUM
3. a very-long-chain (3R)-3-hydroxyacyl-CoA => a very-long-chain (2E)-2-enoyl-CoA + H2O (EC 4.2.1.134)
   enzyme: very-long-chain 3-hydroxyacyl-CoA dehydratase, encoded by BV7_174550_GHKF, BV1_022680_KISM, BV6_133690_DRYS
4. a very-long-chain (2E)-2-enoyl-CoA + NADPH + H+ => a very-long-chain 2,3,4-saturated fatty acyl CoA + NADP+ (EC 1.3.1.93)
   enzyme: very-long-chain enoyl-CoA reductase, encoded by BV1_022680_KISM, BV2_024650_PHSQ

Genes (35): BV7_157710_EOWM, BV7_174730_UTFT, BV8_195320_KXJP, BV4_075910_QNXK, BV1_002310_DEXR, BV9_217390_NZAK, BV1_012280_ODFS, BV1_020210_OUXX, BV1_022680_KISM, BV2_026750_RQEG, BV2_036090_PQHF, BV2_036990_PAQU, BV5_105070_AQMO, BV2_043300_JCSK, BV2_044780_RZXX, BV3_065570_KPWR, BV3_067410_PXZT, BV6_137920_ERGN, BV6_141900_CPHD, BV6_146770_ZEGQ, BV6_146840_GZQU, BV6_146850_GSTI, BV6_153680_XPEP, BV7_162190_DMHS, BV5_100420_QQWF, BV5_103570_RJQT, BV3_055020_USSM, BV3_055030_AYWQ, BV3_055050_QUCH, BV5_117680_IYKF, BV6_147510_TTAP, BV6_147520_HPUM, BV7_174550_GHKF, BV6_133690_DRYS, BV2_024650_PHSQ

Pathway name: very long chain fatty acid biosynthesis I

Identifier: PWY-5080
Synonyms: VLCFAs biosynthesis I; VLCFAs biosynthesis
Pathway class: Fatty Acid Biosynthesis
Evidence in the reference record: computational

Summary (from the reference record of this pathway):
A significant amount of the fatty acids synthesized in animals by the cytosolic enzyme complex fatty acid synthase (FAS) or taken up by the diet are further elongated into very long chain fatty acids (VLCFAs), which are at least 22 carbons in length. VLCFAs are also important in plants, where they are the main constituents of hydrophobic polymers (such as cuticular waxes, seed oils and membrane sphigolipids) that prevent dessication at the leaf surface and provide stability to pollen grains [PMID 15277688]. VLCFAs are synthesized in the endoplasmic reticulum by sequential addition of C2 moieties from malonyl-CoA to preformed C18 acyl groups derived from the de novo fatty acid biosynthesis pathway. Each elongation cycle is composed of 4 reactions, similar to that of de novo fatty acid biosynthesis, condensation of a long-chain acyl-CoA and malonyl-CoA to form a 3-oxoacyl-CoA, reduction to a 3-hydroxyacyl-CoA, dehydration to a trans-2,3-dehydroacyl-CoA, and a final reduction to yield a chain-elongated fatty acyl-CoA [PMID 16564093]. Unlike in de novo fatty acid biosynthesis, malonyl-CoA rather than a malonyl-[acp] is used in the condensing reaction. The elongation cycle is catalyzed by a membrane-bound enzyme complex, the elongase [PMID 10907783], which is composed of four enzymes, 3-ketoacyl-CoA synthase or condensing enzyme [PMID 11341960], 3-ketoacyl-CoA reductase, 3-hydroxyacyl-CoA dehydratase and enoyl-CoA reductase [PMID 15829606]. Substrate and tissue specificity of VLCFAs elongation is determined by the condensing enzyme, which catalyzes the rate-limiting reaction. Both saturated and unsaturated fatty acids are elongated via this pathway. Both NADPH and NADH were shown used as the effective reducing power in the two reduction steps, however in many reported cases NADPH is the 'preferred' reductant (reviewed in [PMID 8190743] and [PMID 16564093]).
